# RNA processing > organelle machinery > plastidial mRNA stabilisation > ribonucleoprotein (CP31)

Organism: Quercus lobata
Source: MapMan bin assignment (PLAZA 5.0)

Genes assigned to this bin (2):
- LOC115976547 (28 kDa ribonucleoprotein, chloroplastic-like)
- LOC115963148 (28 kDa ribonucleoprotein, chloroplastic-like)

Identifier: 16.11.2.2
Parent bin: RNA processing > organelle machinery > plastidial mRNA stabilisation
